Organism: Muntiacus muntjak. Proteins placed by automatic annotation (unreviewed entries).

Sub-pathway: zymosterol from lanosterol
Step 5 of 6: 3beta-hydroxysteroid 3-dehydrogenase (EC 1.1.1.270); 3beta-(or 20alpha)-hydroxysteroid dehydrogenase (EC 1.1.1.210); 17beta-estradiol 17-dehydrogenase (EC 1.1.1.62). Genes: FD754_010173 (A0A5N3WYQ2)
  a 3beta-hydroxysteroid + NADP(+) = a 3-oxosteroid + NADPH + H(+) [RHEA:34787]
  3-dehydro-4alpha-methylzymosterol + NADPH + H(+) = 4alpha-methylzymosterol + NADP(+) [RHEA:36379]
  5alpha-androstane-3beta,17beta-diol + NADP(+) = 17beta-hydroxy-5alpha-androstan-3-one + NADPH + H(+) [RHEA:16297]
  4alpha-methyl-5alpha-cholest-7-en-3beta-ol + NADP(+) = 4alpha-methyl-5alpha-cholest-7-en-3-one + NADPH + H(+) [RHEA:18409]
  17beta-estradiol + NADP(+) = estrone + NADPH + H(+) [RHEA:24616]
  5alpha-cholest-8-en-3-one + NADPH + H(+) = 5alpha-cholest-8-en-3beta-ol + NADP(+) [RHEA:46852]
  4alpha-methyl-5alpha-cholest-8-en-3-one + NADPH + H(+) = 4alpha-methyl-5alpha-cholest-8-en-3beta-ol + NADP(+) [RHEA:46832]
  zymosterone + NADPH + H(+) = zymosterol + NADP(+) [RHEA:33459]

Pathway: zymosterol biosynthesis (steroid biosynthesis) in Muntiacus muntjak.
